Lysine metabolism in Hoeflea phototrophica DFL 43
Subsystem of EMBL GEMs Hoeflea phototrophica DFL 43, a genome-scale metabolic model of Hoeflea phototrophica DFL 43. It holds 16 reactions and 9 genes.
The model file names no subsystems; reactions are grouped by the subsystem or pathway that their identifiers have in BiGG, VMH, KEGG or MetaCyc, so a group may be only a fragment of its pathway.

1. Lysine oxygenase, EC 1.13.12.2
   L-Lysine + O2 → CO2 + H+ + H2O + 5-Aminopentanamide  (cytosol)

2. APENTAMAH, EC 3.5.1.30
   H2O + 5-Aminopentanamide → 5-Aminopentanoate + Ammonia  (cytosol)
   Genes: WP_040449203.1

3. 5-aminopentanoate:2-oxoglutarate aminotransferase, EC 2.6.1.48
   2-Oxoglutarate + 5-Aminopentanoate ⇌ L-Glutamate + 5-Oxopentanoate  (cytosol)

4. 2 aminoadipate transaminase, EC 2.6.1.39
   L-Glutamate + 2 Oxoadipate ⇌ 2-Oxoglutarate + L 2 Aminoadipate  (cytosol)

5. D Lysine2 oxoglutarate aminotransferase
   2-Oxoglutarate + D-Lysine ⇌ D-Glutamate + 6-Amino-2-oxohexanoate  (cytosol)

6. PPD2CSPp spontaneous cyclization reaction
   6-Amino-2-oxohexanoate ⇌ H2O + Delta1-Piperideine-2-carboxylate  (cytosol)

7. L PipecolateNADP 2 oxidoreductase, EC 1.5.1.21
   H+ + NADPH + Delta1-Piperideine-2-carboxylate → NADP+ + L-Pipecolate  (cytosol)
   Genes: WP_007199168.1

8. L Pipecolateoxygen 1 6 oxidoreductase, EC 1.5.3.7
   O2 + L-Pipecolate → H+ + Hydrogen peroxide + 2,3,4,5-Tetrahydropyridine-2-carboxylate  (cytosol)
   Genes: WP_007197952.1

9. AAPSAS, EC 1.2.1.31, 1.4.1.18
   H+ + H2O + 2,3,4,5-Tetrahydropyridine-2-carboxylate ⇌ L 2 Aminoadipate 6 semialdehyde  (cytosol)

10. L-aminoadipate-semialdehyde dehydrogenase (NADH), EC 1.2.1.31
   H2O + NAD+ + L 2 Aminoadipate 6 semialdehyde → 2 H+ + NADH + L 2 Aminoadipate  (cytosol)

11. Glutarate-semialdehyde:NAD+ oxidoreductase, EC 1.2.1.20
   H2O + NAD+ + 5-Oxopentanoate → 2 H+ + NADH + Glutarate  (cytosol)
   Genes: WP_007199214.1 or WP_007199231.1 or WP_040449088.1

12. Glutaryl-CoA synthetase, EC 6.2.1.6
   ATP + CoA + Glutarate → ADP + Phosphate + Glutaryl-CoA  (cytosol)

13. Glutaryl-CoA dehydrogenase (citosol), EC 1.3.99.7
   FAD + H+ + Glutaryl-CoA → Crotonoyl-CoA + CO2 + FADH2  (cytosol)
   Genes: WP_040450260.1

14. Lysine racemase, EC 5.1.1.9
   L-Lysine ⇌ D-Lysine  (cytosol)

15. 2 Oxoadipatelipoamde 2 oxidoreductase decarboxylating and acceptor succinylating, EC 1.2.4.2
   H+ + 2 Oxoadipate + Lipoamide → CO2 + S-Glutaryldihydrolipoamide  (cytosol)
   Genes: WP_007199305.1

16. Glutaryl CoAdihydrolipoamide S succinyltransferase, EC 2.3.1.61
   CoA + S-Glutaryldihydrolipoamide → Dihydrolipoamide + Glutaryl-CoA  (cytosol)
   Genes: WP_007199306.1

Genes: WP_007199168.1, WP_040449203.1, WP_007199306.1, WP_040450260.1, WP_007197952.1, WP_007199305.1, WP_007199214.1, WP_007199231.1, WP_040449088.1